One subsystem of Path2Models BMID000000140616, a genome-scale metabolic model of Sulfobacillus acidophilus (strain ATCC 700253 / DSM 10332 / NAL): 6 reactions and 18 genes.
The model assigns no subsystems; reactions are grouped by the KEGG pathway of their KEGG reaction, so a group may be only a fragment of its pathway. Arrows are two-way because the pipeline did not curate directions.

1. (S)-3-Hydroxybutanoyl-CoA hydro-lyase, EC 4.2.1.-, 4.2.1.116, 4.2.1.17, 4.2.1.55
   H2O + crotonoyl-CoA(4-) <-> (S)-3-hydroxybutanoyl-CoA(4-)  (intracellular)
   Genes: Sulac_2952 or Sulac_3310 or MetaCyc_GHYT_95_MONOMER or MetaCyc_GHYT_1297_MONOMER or MetaCyc_GHYT_1857_MONOMER or MetaCyc_GHYT_1880_MONOMER or MetaCyc_GHYT_3368_MONOMER

2. Anthranilate,NADH:oxygen oxidoreductase (1,2-hydroxylating, deaminating, decarboxylating), EC 1.14.12.1
   3 H(+) + NADH(2-) + anthranilate + dioxygen <-> CO(2) + NH4(+) + catechol + NAD(+)  (intracellular)
   Genes: Sulac_1589

3. Anthranilate,NADPH:oxygen oxidoreductase (1,2-hydroxylating, deaminating, decarboxylating), EC 1.14.12.1
   3 H(+) + anthranilate + dioxygen + NADPH <-> CO(2) + NH4(+) + catechol + NADP(+)  (intracellular)
   Genes: Sulac_1589

4. phenol,NADPH:oxogen oxidoreductase (2-hydroxylating), EC 1.14.13.7
   H(+) + phenol + dioxygen + NADPH <-> catechol + H2O + NADP(+)  (intracellular)
   Genes: MetaCyc_GHYT_1779_MONOMER or MetaCyc_GHYT_1781_MONOMER or MetaCyc_GHYT_3059_MONOMER or MetaCyc_GHYT_3062_MONOMER or MetaCyc_GHYT_3063_MONOMER or MetaCyc_GHYT_3064_MONOMER or MetaCyc_GHYT_3065_MONOMER

5. Acylamide aminohydrolase, EC 3.5.1.13, 3.5.1.4, 3.5.5.1
   H2O + benzamide <-> NH4(+) + benzoate  (intracellular)
   Genes: Sulac_1420 or Sulac_2307

6. Benzoyl phosphate phosphohydrolase, EC 3.6.1.7
   H2O + Benzoyl phosphate <-> 2 H(+) + benzoate + phosphate  (intracellular)
   Genes: Sulac_1659

Subsystem: Aminobenzoate degradation